# Riboflavin metabolism - Brevundimonas diminuta
KEGG pathway bdm00740
Organism: Brevundimonas diminuta (Prokaryotes > Bacteria > Alphaproteobacteria > Brevundimonas)
The steps and any description are KEGG's general ones. This genome's genes are matched to them by orthology.
Class: Metabolism > Metabolism of cofactors and vitamins

Riboflavin biosynthesis, plants and bacteria, GTP => riboflavin/FMN/FAD (module M00125, partly present)
Step 1: GTP => 2,5-Diamino-6-(5-phospho-D-ribosylamino)pyrimidin-4(3H)-one. GTP + 4 H2O <=> Formate + 2,5-Diamino-6-(5-phospho-D-ribosylamino)pyrimidin-4(3H)-one + 2 Orthophosphate (R00425, EC 3.5.4.25). Catalysed by 3,4-dihydroxy 2-butanone 4-phosphate synthase / GTP cyclohydrolase II: ribB (EQG53_11010).
Step 2: 2,5-Diamino-6-(5-phospho-D-ribosylamino)pyrimidin-4(3H)-one => 5-Amino-6-(5'-phosphoribosylamino)uracil. 2,5-Diamino-6-(5-phospho-D-ribosylamino)pyrimidin-4(3H)-one + H2O <=> 5-Amino-6-(5'-phosphoribosylamino)uracil + Ammonia (R03459, EC 3.5.4.26). Catalysed by diaminohydroxyphosphoribosylaminopyrimidine deaminase / 5-amino-6-(5-phosphoribosylamino)uracil reductase: ribD (EQG53_11000), EQG53_03215.
Step 3: 5-Amino-6-(5'-phosphoribosylamino)uracil => 5-Amino-6-(5'-phospho-D-ribitylamino)uracil. 5-Amino-6-(5'-phospho-D-ribitylamino)uracil + NADP+ <=> 5-Amino-6-(5'-phosphoribosylamino)uracil + NADPH + H+ (R03458, EC 1.1.1.193). Catalysed by diaminohydroxyphosphoribosylaminopyrimidine deaminase / 5-amino-6-(5-phosphoribosylamino)uracil reductase: ribD, EQG53_03215.
Step 4: 5-Amino-6-(5'-phospho-D-ribitylamino)uracil => 5-Amino-6-(1-D-ribitylamino)uracil. Reaction R07280. No gene is listed for this step.
Step 5: New starting compound: D-Ribulose 5-phosphate => L-3,4-Dihydroxybutan-2-one 4-phosphate. D-Ribulose 5-phosphate <=> L-3,4-Dihydroxybutan-2-one 4-phosphate + Formate (R07281, EC 4.1.99.12). Catalysed by 3,4-dihydroxy 2-butanone 4-phosphate synthase / GTP cyclohydrolase II: ribB.
Step 6: 5-Amino-6-(1-D-ribitylamino)uracil + L-3,4-Dihydroxybutan-2-one 4-phosphate => 6,7-Dimethyl-8-(D-ribityl)lumazine. 5-Amino-6-(1-D-ribitylamino)uracil + L-3,4-Dihydroxybutan-2-one 4-phosphate <=> 6,7-Dimethyl-8-(D-ribityl)lumazine + 2 H2O + Orthophosphate (R04457, EC 2.5.1.78). Catalysed by 6,7-dimethyl-8-ribityllumazine synthase: EQG53_11015.
Step 7: 6,7-Dimethyl-8-(D-ribityl)lumazine => Riboflavin. 2 6,7-Dimethyl-8-(D-ribityl)lumazine <=> Riboflavin + 5-Amino-6-(1-D-ribitylamino)uracil (R00066, EC 2.5.1.9). Catalysed by riboflavin synthase: EQG53_11005.
Step 8: Riboflavin => FMN. ATP + Riboflavin <=> ADP + FMN (R00549, EC 2.7.1.26). Catalysed by riboflavin kinase / FMN adenylyltransferase: EQG53_17240.
Step 9: FMN => FAD. ATP + FMN <=> Diphosphate + FAD (R00161, EC 2.7.7.2). Catalysed by riboflavin kinase / FMN adenylyltransferase: EQG53_17240.

Further reactions
  FMN => Riboflavin. FMN + H2O <=> Riboflavin + Orthophosphate (R00548, EC 3.1.3.2). Catalysed by acid phosphatase (class A): EQG53_15555, EQG53_06180.
  Dimethylallyl phosphate + Reduced FMN => Prenylated FMNH2. Dimethylallyl phosphate + Reduced FMN <=> Prenylated FMNH2 + Orthophosphate (R11225, EC 2.5.1.129). Catalysed by flavin prenyltransferase: EQG53_15895.

Compounds on the reference map, across all species
FAD; GTP; FMN; D-Ribulose 5-phosphate; Dimethylallyl diphosphate; Riboflavin; Ribitol; Reduced riboflavin; 5-Amino-6-(5'-phosphoribosylamino)uracil; 2,5-Diamino-6-(5-phospho-D-ribosylamino)pyrimidin-4(3H)-one; FADH2; Prenol; Lumichrome; Reduced FMN; Dimethylbenzimidazole; 6,7-Dimethyl-8-(D-ribityl)lumazine; 5-Amino-6-(5'-phospho-D-ribitylamino)uracil; 5-Amino-6-(1-D-ribitylamino)uracil; 7-Hydroxy-6-methyl-8-ribityllumazine; L-3,4-Dihydroxybutan-2-one 4-phosphate; 2-Amino-5-formylamino-6-(5-phospho-D-ribosylamino)pyrimidin-4(3H)-one; 2,5-Diamino-6-(5-phospho-D-ribitylamino)pyrimidin-4(3H)-one; Dimethylallyl phosphate; Prenylated FMNH2

Related pathways
  Pentose phosphate pathway; Pentose and glucuronate interconversions; Purine metabolism; Porphyrin metabolism; Terpenoid backbone biosynthesis
